Organism: Neobacillus massiliamazoniensis. Proteins placed by automatic annotation (unreviewed entries).

Sub-pathway: L-leucine from 3-methyl-2-oxobutanoate
Step 1 of 4: 2-isopropylmalate synthase (EC 2.3.3.13). Genes: leuA (BN000_01913, A0A0U1NVD5)
  3-methyl-2-oxobutanoate + acetyl-CoA + H2O = (2S)-2-isopropylmalate + CoA + H(+) [RHEA:21524]
Step 2 of 4: 3-isopropylmalate dehydratase (EC 4.2.1.33). Genes: leuD (BN000_01916, A0A0U1NVF2), leuC (BN000_01915, A0A0U1NVJ1)
  (2R,3S)-3-isopropylmalate = (2S)-2-isopropylmalate [RHEA:32287]
Step 3 of 4: 3-isopropylmalate dehydrogenase (EC 1.1.1.85). Genes: leuB (BN000_01914, A0A0U1NVE3)
  (2R,3S)-3-isopropylmalate + NAD(+) = 4-methyl-2-oxopentanoate + CO2 + NADH [RHEA:32271]
Step 4 of 4: branched-chain-amino-acid transaminase (EC 2.6.1.42). Genes: ilvE (BN000_01907, A0A0U1NVX6)
  L-isoleucine + 2-oxoglutarate = (S)-3-methyl-2-oxopentanoate + L-glutamate [RHEA:24801]
  L-leucine + 2-oxoglutarate = 4-methyl-2-oxopentanoate + L-glutamate [RHEA:18321]
  L-valine + 2-oxoglutarate = 3-methyl-2-oxobutanoate + L-glutamate [RHEA:24813]

Pathway: L-leucine biosynthesis (amino-acid biosynthesis) in Neobacillus massiliamazoniensis.
